One subsystem of 61621 (GEMsforTrophicLevels), a genome-scale metabolic model of Rhinopithecus bieti: 39 reactions and 40 genes.

1. HMR_3822, EC 1.5.1.12
   1-pyrroline-5-carboxylate + 2 H2O + NAD+ → glutamate + H+ + NADH  (mitochondria)
   Genes: ALDH4A1

2. HMR_3802, EC 1.4.1.3
   AKG + 2 H+ + NADH + NH3 ⇌ glutamate + H2O + NAD+  (mitochondria)
   Genes: LOC108527835 or LOC108525797
   Evidence: PMID 11254391, 3377777

3. HMR_3804, EC 1.4.1.3
   AKG + 2 H+ + NADPH + NH3 ⇌ glutamate + H2O + NADP+  (mitochondria)
   Genes: LOC108527835 or LOC108525797
   Evidence: PMID 11254391, 3377777

4. HMR_3827, EC 2.6.1.1
   AKG + aspartate ⇌ glutamate + OAA  (mitochondria)
   Genes: GOT2
   Evidence: PMID 3207426, 7499788, 7719646

5. HMR_4109, EC 2.6.1.2
   AKG + alanine ⇌ glutamate + pyruvate  (mitochondria)
   Genes: GPT2
   Evidence: PMID 15663181, 2088925, 454616

6. HMR_4693, EC 2.6.1.19
   4-aminobutyrate + AKG ⇌ glutamate + succinate semialdehyde  (mitochondria)
   Genes: ABAT

7. HMR_4287, EC 1.2.1.16
   H2O + NADP+ + succinate semialdehyde → 2 H+ + NADPH + succinate  (mitochondria)
   Genes: LDHA or ENSRBIG00000027096
   Evidence: PMID 4066712, 7814412

8. HMR_4285, EC 1.2.1.24, 1.2.1.16
   H2O + NAD+ + succinate semialdehyde → 2 H+ + NADH + succinate  (mitochondria)
   Genes: KIAA0319 or ALDH5A1
   Evidence: PMID 3190233, 656447, 7616245, 7814412

9. Formation of 4-Hydroxy-Butyrate, EC 2.3.1.9
   H+ + NADH + succinate semialdehyde → NAD+ + 4-Hydroxy-Butyrate  (mitochondria)
   Evidence: PMID 9553943, 3126356

10. HMR_4197, EC 2.6.1.15, 2.6.1.63
   glutamine + pyruvate → 2-oxoglutaramate + alanine  (mitochondria)
   Genes: KYAT3 or AADAT
   Evidence: PMID 12850267, 1296212, 3003500, 4762917, 4797019, 4822504, 5059882

11. HMR_4115, EC 3.5.1.3
   2-oxoglutaramate + H2O → AKG + H+ + NH3  (mitochondria)
   Genes: NIT2
   Evidence: PMID 3003502, 319948, 4436326, 5114531, 894284

12. HMR_3865, EC 2.6.1.1, 2.6.1.7
   3-sulfinoalanine + AKG + H+ → 3-sulfinylpyruvic acid + glutamate  (mitochondria)
   Genes: GOT2

13. HMR_6780, EC 2.6.1.5, 2.6.1.57, 2.6.1.1
   AKG + tyrosine → 4-hydroxyphenylpyruvate + glutamate  (mitochondria)
   Genes: TAT or GOT2

14. HMR_3870, EC 1.8.1.7
   GSSG + H+ + NADPH → 2 GSH + NADP+  (mitochondria)
   Genes: GSR
   Evidence: PMID 10708558, 10781871, 1154381, 12821209, 237922, 3003504, 31912, 4380255, 6170346, 8981046, 9621574

15. HMR_3873, EC 6.3.4.16
   2 ATP + CO2 + H2O + NH3 → 2 ADP + carbamoyl-phosphate + 2 H+ + Pi  (mitochondria)
   Genes: CPS1
   Evidence: PMID 15897806, 175068, 2893372, 3886433, 4347313, 7248316

16. HMR_8654, EC 6.3.4.16
   2 ATP + HCO3- + NH3 → 2 ADP + carbamoyl-phosphate + H+ + Pi  (mitochondria)
   Genes: CPS1

17. HMR_3892, EC 3.5.1.2, 3.5.1.38
   glutamine + H2O → glutamate + H+ + NH3  (mitochondria)
   Genes: GLS
   Evidence: PMID 11015561, 11130979, 17267261, 6704422

18. HMR_4118, EC 1.8.1.7
   GSSG + H+ + NADPH → 2 GSH + NADP+  (cytosol)
   Genes: GSR
   Evidence: PMID 10708558, 10781871, 1154381, 12821209, 237922, 3003504, 31912, 4380255, 6170346, 8981046, 9621574

19. HMR_6972, EC 2.3.2.4
   5-oxoproline + GSH ⇌ gamma-glutamylglutathione  (cytosol)
   Genes: GGCT
   Evidence: PMID 2570694, 6150932

20. HMR_6968, EC 2.3.1.1
   CoA + H+ + N-acetyl-L-asparagine ⇌ acetyl-CoA + asparagine  (mitochondria)
   Genes: NAGS
   Evidence: PMID 12594532, 12459178

21. HMR_8626
   acetyl-CoA + aspartate → CoA + H+ + N-acetyl-L-aspartate  (mitochondria)
   Genes: NAT8L

22. HMR_3862, EC 3.4.19.5
   asparagine + H2O → aspartate + H+ + NH3  (mitochondria)
   Genes: ASRGL1 or ASPG

23. HMR_6969, EC 3.5.1.15
   H2O + N-acetyl-L-asparagine ⇌ acetate + asparagine  (cytosol)
   Genes: ACY3 or ASPA
   Evidence: PMID 10837925, 8252036

24. HMR_4172, EC 3.5.1.1, 3.5.1.38
   asparagine + H2O → aspartate + H+ + NH3  (cytosol)
   Genes: ASRGL1 or ASPG
   Evidence: PMID 4311065, 4894450

25. HMR_3829, EC 2.6.1.1
   AKG + aspartate ⇌ glutamate + OAA  (cytosol)
   Genes: GOT1L1 or GOT1
   Evidence: PMID 3207426, 7499788, 7719646

26. HMR_3890, EC 6.3.1.2
   ATP + glutamate + NH3 → ADP + glutamine + Pi  (cytosol)
   Genes: LGSN or GLUL
   Evidence: PMID 11080211, 1356223, 14583610, 16213501, 7595668, 8838581, 9053810

27. HMR_9802, EC 3.5.1.2, 3.5.1.38
   glutamine + H2O → glutamate + H+ + NH3  (cytosol)
   Genes: GLS2
   Evidence: PMID 11015561, 11130979, 17267261, 6704422

28. HMR_3899, EC 2.6.1.2
   AKG + alanine ⇌ glutamate + pyruvate  (cytosol)
   Genes: GPT
   Evidence: PMID 15663181, 2088925, 454616

29. HMR_4690, EC 4.1.1.15
   glutamate + H+ → 4-aminobutyrate + CO2  (cytosol)
   Genes: GAD1 or GAD2

30. HMR_6970, EC 2.6.1.2
   (S)-2-aminobutanoate + AKG ⇌ 2-oxobutyrate + glutamate  (cytosol)
   Genes: GPT
   Evidence: PMID 6820415

31. HMR_4196, EC 2.6.1.15, 2.6.1.63
   glutamine + pyruvate → 2-oxoglutaramate + alanine  (cytosol)
   Genes: KYAT1
   Evidence: PMID 12850267, 1296212, 3003500, 4762917, 4797019, 4822504, 5059882

32. HMR_4114, EC 3.5.1.3
   2-oxoglutaramate + H2O → AKG + H+ + NH3  (cytosol)
   Genes: NIT2
   Evidence: PMID 3003502, 319948, 4436326, 5114531, 894284

33. HMR_7642
   D-alanine ⇌ alanine  (cytosol)
   Genes: PLPBP

34. HMR_3903, EC 6.3.5.4
   aspartate + ATP + glutamine + H2O → AMP + asparagine + glutamate + H+ + PPi  (cytosol)
   Genes: ASNS
   Evidence: PMID 4216348

35. HMR_3831, EC 4.3.1.1
   aspartate → fumarate + H+ + NH3  (cytosol)
   Genes: FH or ENSRBIG00000034664

36. HMR_3813, EC 4.3.2.1
   arginine + fumarate ⇌ argininosuccinate  (cytosol)
   Genes: CRCP or ASL
   Evidence: PMID 11092456, 12055339

37. HMR_6971, EC 2.3.2.4
   (S)-2-aminobutanoate + 5-oxoproline ⇌ gamma-L-glutamyl-L-alpha-aminobutyrate  (cytosol)
   Genes: GGCT
   Evidence: PMID 2570694, 6150932

38. HMR_7641, EC 1.4.3.1
   D-aspartate + H2O + O2 → H+ + H2O2 + NH3 + OAA  (peroxisome)
   Genes: DDO

39. HMR_8628, EC 3.5.1.15
   H2O + N-acetyl-L-aspartate → acetate + aspartate  (cytosol)
   Genes: ACY3 or ASPA

Subsystem: Alanine, aspartate and glutamate metabolism